AGORA2 Comamonas testosteroni CNB 2, a genome-scale metabolic model of Comamonas testosteroni CNB 2: subsystems with one or two reactions

Polycyclic aromatic hydrocarbon degradation
1. Salicylate hydroxylase (EC 1.14.13.1) (1H2NPTH)
   1-Hydroxy-2-naphthoate + 2 H+ + NADH + O2 -> 1,2-Naphthalenediol + CO2 + H2O + NAD+  (cytosol)
   Genes: g.2973.peg.203
2. salicylate,NADH:oxygen oxidoreductase (1-hydroxylating, decarboxylating) (SALCACD), EC 1.14.13.1
   H+ + NADH + O2 + Salicylic acid, o-Hydroxybenzoic acid -> Catechol + CO2 + H2O + NAD+  (cytosol)
   Genes: g.2973.peg.203

Aminobenzoate degradation
1. 4 hydroxybenzoate carboxy lyase phenol forming (4HBZCL)
   4-hydroxybenzoate + H+ <-> CO2 + Phenol  (cytosol)
   Genes: g.2973.peg.797
2. 4-Nitrophenyl phosphate phosphohydrolase (4NTPPH2), EC 3.1.3.1, 3.1.3.2, 3.1.3.41
   4-nitrophenyl phosphate(2-) + H2O -> H+ + phosphate + 4-Hydroxynitrobenzene, p-Nitrophenol  (cytosol)
   Genes: g.2973.peg.2611 or g.2973.peg.453

Vitamin A metabolism
1. Beta-Carotene Dioxygenase (BCDO), EC 1.13.11.63, 1.14.99.36
   beta-carotene + O2 -> 2 All-trans-Retinal  (cytosol)
   Genes: g.2973.peg.3377
2. Retinol Dehydrogenase (All-Trans) (RDH1), EC 1.1.1.1, 1.1.1.105
   NAD+ + All-trans-Retinol <-> H+ + NADH + All-trans-Retinal  (cytosol)
   Genes: g.2973.peg.2658 or g.2973.peg.3940 or g.2973.peg.2121 or g.2973.peg.895 or g.2973.peg.4604 or g.2973.peg.2324

Methane metabolism
1. formaldehyde dehydrogenase (FALDH2), EC 1.1.1, 1.1.1.284
   hydroxymethylglutathione + NAD+ <-> S-formylglutathionate(1-) + H+ + NADH  (cytosol)
   Genes: g.2973.peg.2404
2. S-(hydroxymethyl)glutathione:NADP+ oxidoreductase (SHMGTyOX), EC 1.1.1.284
   S-(hydroxymethyl)glutathione(1-) + NADP+ <-> S-formylglutathionate(1-) + H+ + NADPH  (cytosol)
   Genes: g.2973.peg.2404

Starch and sucrose metabolism
1. 3 phospho D glyceroyl phosphate alpha D glucose 1 phosphate 6 phosphotransferase (G16BPS)
   3-Phospho-D-glyceroyl phosphate + D-Glucose 1-phosphate <-> 3-Phospho-D-glycerate + Alpha-D-Glucose 1,6-bisphosphate  (cytosol)
   Genes: g.2973.peg.190
2. maltose trehalose isomerase (MTI), EC 5.4.99.16
   Trehalose <-> Maltose  (cytosol)
   Genes: g.2973.peg.1028

Nucleotide sugar metabolism
1. Glucose-1-Phosphate Thymidylyltransferase (G1PTT), EC 2.7.7.24
   dTTP + D-Glucose 1-phosphate + H+ -> dTDP-glucose(2-) + Diphosphate  (cytosol)
   Genes: g.2973.peg.3689 or g.2973.peg.2819 or g.2973.peg.4782
2. DTDPglucose 4, 6-Dehydratase (TDPGDH), EC 4.2.1.46
   dTDP-glucose(2-) -> dTDP-4-dehydro-6-deoxy-alpha-D-glucose(2-) + H2O  (cytosol)
   Genes: g.2973.peg.2523 or g.2973.peg.3220

tRNA Charging
1. glutamyl-tRNA reductase (GLUTRR), EC 1.2.1.70
   L-Glutamyl-tRNA(Glu) + H+ + NADPH -> L-Glutamate 1-semialdehyde + NADP+ + tRNA (Glu)  (cytosol)
   Genes: g.2973.peg.4011
2. Glutamyl-tRNA synthetase (GLUTRS), EC 6.1.1.17
   ATP + L-glutamate + tRNA (Glu) -> AMP + L-Glutamyl-tRNA(Glu) + Diphosphate  (cytosol)
   Genes: g.2973.peg.865

Tetrahydrobiopterin metabolism
1. GTP Cyclohydrolase I (GTPCI), EC 3.5.4.16
   GTP + H2O -> 7,8-dihydroneopterin 3-triphosphate(4-) + Formate + H+  (cytosol)
   Genes: 688245.4.933_1.peg
2. Tetrahydrobiopterin-4A-Carbinolamine Dehydratase (THBPT4ACAMDASE)
   4a-hydroxytetrahydrobiopterin -> 6,7-dihydrobiopterin + H2O  (cytosol)
   Genes: g.2973.peg.513

Miscellaneous
1. Carboxylic Acid Dissociation (H2CO3D), EC 4.2.1.1
   CO2 + H2O <-> H+ + Bicarbonate  (cytosol)
   Genes: g.2973.peg.4863
2. Peroxidase (Multiple Substrates) (PRDX), EC 1.11.1.21, 1.11.1.6, 1.11.1.7
   Hydrogen peroxide + methanol -> formaldehyde + 2 H2O  (cytosol)
   Genes: (g.2973.peg.3666 or g.2973.peg.1360) or g.2973.peg.1360

Squalene and cholesterol synthesis
1. Hydroxymethylglutaryl CoA reductase (ir) (HMGCOARxi), EC 1.1.1.88
   2 H+ + Hydroxymethylglutaryl-CoA + 2 NADH -> CoA + (R)-mevalonate + 2 NAD+  (cytosol)
   Genes: g.2973.peg.2537

Biosynthesis of siderophore group nonribosomal peptides
1. isochorismatase (ICHORT), EC 3.3.2.1
   H2O + Isochorismate -> 2,3-Dihydro-2,3-dihydroxybenzoate + Pyruvate  (cytosol)
   Genes: g.2973.peg.1407

Taurine and hypotaurine metabolism
1. 3-Sulfoalanine Carboxy-Lyase (LCYSTCBOXL), EC 4.1.1.15, 4.1.1.29
   L-cysteate(1-) + H+ -> CO2 + Taurine  (cytosol)
   Genes: g.2973.peg.1758

Aminophosphonate metabolism
1. phosphonoacetaldehyde hydrolase (PACTH), EC 3.11.1.1
   H2O + Phosphonoacetaldehyde -> Acetaldehyde + phosphate  (cytosol)
   Genes: g.2973.peg.2540

Oxidative phosphorylation
1. Inorganic Diphosphatase (PPA), EC 3.6.1.1
   H2O + Diphosphate -> H+ + 2 phosphate  (cytosol)
   Genes: g.2973.peg.248

Carbon fixation in photosynthetic organisms
1. Sedoheptulose 1,7-bisphosphate 1-phosphohydrolase (S17BPH)
   H2O + Sedoheptulose 1,7-bisphosphate -> phosphate + Sedoheptulose 7-phosphate  (cytosol)
   Genes: g.2973.peg.3590

Selenoamino acid metabolism
1. Se-Adenosylselenohomocysteine Hydrolase (SEAHCYSHYD), EC 3.3.1.1
   H2O + Se-Adenosylselenohomocysteine -> Adenosine + Selenohomocysteine  (cytosol)
   Genes: g.2973.peg.1407
2. Selenophosphate Synthase (SELNPS), EC 2.7.9.3
   ATP + H2O + Selenide -> AMP + phosphate + Selenophosphate  (cytosol)
   Genes: g.2973.peg.2308

Steroid metabolism
1. Steryl-Sulfatase (STS1), EC 3.1.6.2
   3beta-hydroxyandrost-5-en-17-one 3-sulfate(1-) + H2O -> 3beta-hydroxyandrost-5-en-17-one + H+ + sulfate  (cytosol)
   Genes: g.2973.peg.2557

Others
1. Tricarballylate oxidase (TCBO)
   Ubiquinone-8 + Tricarballylate -> cis-Aconitate + Ubiquinol-8  (cytosol)
   Genes: g.2973.peg.4293 and g.2973.peg.4987
2. Peptide-methionine thioredoxin-disulfide S-oxidoreductase (TRDOXOX)
   H2O + Peptide-L-methionine + Oxidized thioredoxin <-> Peptide-L-methionine (R)-S-oxide + Reduced thioredoxin  (cytosol)
   Genes: g.2973.peg.2634 or g.2973.peg.2800

Bile acid synthesis
1. Alcohol Dehydrogenase Bile Acid Biosynthesis (r0739)
   NAD+ + 5beta-cholestane-3alpha,7alpha,26-triol <-> H+ + NADH + 3alpha,7alpha-dihydroxy-5beta-cholestan-26-al  (cytosol)
   Genes: g.2973.peg.2121 or g.2973.peg.3940 or g.2973.peg.895 or g.2973.peg.2658 or g.2973.peg.2324 or g.2973.peg.4604